AGORA2 Bacteroides faecis ERR2221133: Unassigned
Organism: Bacteroides faecis ERR2221133
4 reactions and 8 genes.

1. Oxaloacetate Decarboxylase, EC 1.1.1.38, 1.1.1.40, 4.1.1.-, 4.1.1.3
   H+ + Oxaloacetate => CO2 + Pyruvate  (cytosol)
   Genes: ERR2221133.contigs.RAST.CDS.4849 or (ERR2221133.contigs.RAST.CDS.4850 or ERR2221133.contigs.RAST.CDS.2884) or (ERR2221133.contigs.RAST.CDS.4851 or ERR2221133.contigs.RAST.CDS.4859 or ERR2221133.contigs.RAST.CDS.4473)

2. ATP:(R)-Glycerate 3-Phosphotransferase Ec:2.7.1.31
   ATP + D-glycerate => 3-Phospho-D-glycerate + ADP + H+  (cytosol)
   Genes: ERR2221133.contigs.RAST.CDS.381

3. Isocitrate:NADP+ Oxidoreductase (Decarboxylating) Ec:1.1.1.42
   Isocitrate + NADP+ <=> oxalatosuccinate(3-) + H+ + NADPH  (cytosol)
   Genes: ERR2221133.contigs.RAST.CDS.1081

4. Oxalosuccinate:NADP+ Oxidoreductase (Decarboxylating) Ec:1.1.1.42
   oxalatosuccinate(3-) + H+ => 2-Oxoglutarate + CO2  (cytosol)
   Genes: ERR2221133.contigs.RAST.CDS.1081

Genes: ERR2221133.contigs.RAST.CDS.4849, ERR2221133.contigs.RAST.CDS.4850, ERR2221133.contigs.RAST.CDS.2884, ERR2221133.contigs.RAST.CDS.4851, ERR2221133.contigs.RAST.CDS.4859, ERR2221133.contigs.RAST.CDS.4473, ERR2221133.contigs.RAST.CDS.1081, ERR2221133.contigs.RAST.CDS.381